EMBL GEMs Dethiosulfatarculus sandiegensis SPR: Murein Biosynthesis
Organism: Dethiosulfatarculus sandiegensis SPR
9 reactions and 8 genes.
The model file names no subsystems; reactions are grouped by the subsystem or pathway that their identifiers have in BiGG, VMH, KEGG or MetaCyc, so a group may be only a fragment of its pathway.

1. Murein D,D-carboxypeptidase (murein5p3p) (periplasm), EC 3.4.16.4
   H2O + Two linked disacharide pentapeptide and tripeptide murein units (uncrosslinked, middle of chain) -> D-Alanine + Two linked disacharide tetrapeptide and tripeptide murein units (uncrosslinked, middle of chain)  (periplasm)

2. Murein polymerizing transglycosylase
   2 Undecaprenyl-diphospho-N-acetylmuramoyl-(N-acetylglucosamine)-L-ala-D-glu-meso-2,6-diaminopimeloyl-D-ala-D-ala [cytosol] -> 2 H+ [cytosol] + 2 Undecaprenyl diphosphate [cytosol] + Two linked disacharide pentapeptide murein units (uncrosslinked, middle of chain) [periplasm]
   Genes: WP_044346384.1 or WP_044346984.1 or WP_052514978.1 or WP_052515077.1 or (WP_044346384.1 and WP_044351660.1) or (WP_044351660.1 and WP_052515077.1)

3. Murein crosslinking transpeptidase 1A:(A2pm->D-ala) (periplasm)
   Two linked disacharide pentapeptide murein units (uncrosslinked, middle of chain) -> D-Alanine + Two disacharide linked murein units, pentapeptide crosslinked tetrapeptide (A2pm->D-ala) (middle of chain)  (periplasm)
   Genes: WP_044346384.1 or WP_082464207.1 or WP_082464355.1

4. Murein D,D-carboxypeptidase (murein5px4p) (periplasm), EC 3.4.16.4
   H2O + Two disacharide linked murein units, pentapeptide crosslinked tetrapeptide (A2pm->D-ala) (middle of chain) -> D-Alanine + Two disacharide linked murein units, tetrapeptide corsslinked tetrapeptide (A2pm->D-ala) (middle of chain)  (periplasm)

5. Murein crosslinking transpeptidase 1B:(A2pm->A2pm) (periplasm)
   Two linked disacharide pentapeptide murein units (uncrosslinked, middle of chain) -> D-Alanyl-D-alanine + Two disacharide linked murein units, pentapeptide corsslinked tripeptide (A2pm->A2pm) (middle of chain)  (periplasm)
   Genes: WP_044346384.1 or WP_082464207.1 or WP_082464355.1

6. Murein L,D-carboxypeptidase (murein5px3p) (periplasm), EC 3.4.17.13
   H2O + Two disacharide linked murein units, pentapeptide corsslinked tripeptide (A2pm->A2pm) (middle of chain) -> D-Alanyl-D-alanine + Two disacharide linked murein units, tripeptide crosslinked tripeptide (A2pm->A2pm) (middle of chain)  (periplasm)

7. Murein polymerizing transglycosylase 2 (three linked units)
   Undecaprenyl-diphospho-N-acetylmuramoyl-(N-acetylglucosamine)-L-ala-D-glu-meso-2,6-diaminopimeloyl-D-ala-D-ala [cytosol] + Two linked disacharide pentapeptide murein units (uncrosslinked, middle of chain) [periplasm] -> H+ [cytosol] + Undecaprenyl diphosphate [cytosol] + Three linked disacharide pentapeptide murein units (uncrosslinked, middle of chain) [periplasm]
   Genes: WP_044346384.1 or WP_052515077.1 or WP_052515466.1 or (WP_044346384.1 and WP_044351660.1) or (WP_044351660.1 and WP_052515077.1)

8. Murein crosslinking transpeptidase 1A:(A2pm->D-ala) (periplasm)
   Three linked disacharide pentapeptide murein units (uncrosslinked, middle of chain) -> 2 D-Alanine + Three disacharide linked murein units (pentapeptide crosslinked tetrapeptide (A2pm->D-ala) tetrapeptide corsslinked tetrapeptide (A2pm->D-ala)) (middle of chain)  (periplasm)
   Genes: WP_044346384.1 or WP_082464207.1 or WP_082464355.1

9. Murein D,D-carboxypeptidase (murein5px4px4p) (periplasm), EC 3.4.16.4
   H2O + Three disacharide linked murein units (pentapeptide crosslinked tetrapeptide (A2pm->D-ala) tetrapeptide corsslinked tetrapeptide (A2pm->D-ala)) (middle of chain) -> D-Alanine + Three disacharide linked murein units (tetrapeptide crosslinked tetrapeptide (A2pm->D-ala) & tetrapeptide corsslinked tetrapeptide (A2pm->D-ala)) (middle of chain)  (periplasm)

Genes: WP_044346384.1, WP_082464207.1, WP_082464355.1, WP_044346984.1, WP_052514978.1, WP_052515077.1, WP_044351660.1, WP_052515466.1